Protein biosynthesis > ribosome biogenesis > rRNA biosynthesis > post-transcriptional rRNA modification > pseudouridylation > H/ACA small nucleolar ribonucleoprotein (snoRNP) rRNA pseudouridylation complex > core component Gar1
Punica granatum, MapMan bin assignment (PLAZA 5.0)

Identifier: 17.1.1.2.2.1.2
Parent bin: Protein biosynthesis > ribosome biogenesis > rRNA biosynthesis > post-transcriptional rRNA modification > pseudouridylation > H/ACA small nucleolar ribonucleoprotein (snoRNP) rRNA pseudouridylation complex

Genes assigned to this bin (1):
- PGR142G1491
